RNA processing > organelle machinery > RNA modification > C-to-U RNA editing > PPR-type RNA editing factor activities > RNA editing factor (MEF29)
Phyllostachys edulis, MapMan bin assignment (PLAZA 5.0)

Identifier: 16.11.3.3.4.22
Parent bin: RNA processing > organelle machinery > RNA modification > C-to-U RNA editing > PPR-type RNA editing factor activities

Genes assigned to this bin (1):
- PH02Gene02689
